Galactose metabolism in Thermoanaerobacterium aotearoense SCUT27

Class: Carbohydrate metabolism. Proteins placed by automatic annotation (unreviewed entries).

Member: galactokinase (EC 2.7.1.6). Genes: galK (V518_2418, W9E924)
  alpha-D-galactose + ATP = alpha-D-galactose 1-phosphate + ADP + H(+) [RHEA:13553]
Member: UDP-glucose--hexose-1-phosphate uridylyltransferase (EC 2.7.7.12). Genes: galT (V518_2419, W9E8N5)
  alpha-D-galactose 1-phosphate + UDP-alpha-D-glucose = alpha-D-glucose 1-phosphate + UDP-alpha-D-galactose [RHEA:13989]
Member: UDP-glucose 4-epimerase (EC 5.1.3.2). Genes: V518_2417 (W9EC58)
  UDP-alpha-D-glucose = UDP-alpha-D-galactose [RHEA:22168]
Other members. Genes: V518_0012 (W9ECE1)
